Path2Models BMID000000140345: Glycerophospholipid metabolism
Organism: Meleagris gallopavo
43 reactions and 63 genes.
The model assigns no subsystems; reactions are grouped by the KEGG pathway of their KEGG reaction, so a group may be only a fragment of its pathway. Arrows are two-way because the pipeline did not curate directions.

reaction | equation | compartment | EC | gene rule | PMID
Acyl-CoA:glycerone-phosphate O-acyltransferase | CoA + 1-acylglycerone 3-phosphate <-> acyl-CoA + glycerone phosphate | intracellular | 2.3.1.42 | GNPAT | -
acyl-CoA:1-acyl-sn-glycerol-3-phosphate 2-O-acyltransferase | a 1,2-diacylglycerol-3-phosphate + CoA <-> 1-acyl-sn-glycerol 3-phosphate + acyl-CoA | intracellular | 2.3.1.51 | LOC100539227 or LCLAT1 or LOC100548108 or AGPAT4 or MBOAT2 or MBOAT1 or AGPAT3 | -
acyl-CoA:sn-glycerol-3-phosphate 1-O-acyltransferase | CoA + 1-acyl-sn-glycerol 3-phosphate <-> acyl-CoA + sn-glycerol 3-phosphate(2-) | intracellular | 2.3.1.15 | GPAT4 or LOC100545045 or LOC100545367 or GPAM | -
Acyl-CoA:1-acyl-sn-glycero-3-phosphocholine O-acyltransferase | a 1,2-diacyl-sn-glycero-3-phosphocholine + CoA <-> acyl-CoA + 1-acylglycerophosphocholine | intracellular | 2.3.1.23, 2.3.1.51 | LPCAT3 or LPCAT2 or LPCAT1 | -
Phosphatidylcholine 2-acylhydrolase | H(+) + fatty acid anion + 1-acylglycerophosphocholine <-> H(+) + a 1,2-diacyl-sn-glycero-3-phosphocholine + H2O | intracellular | 3.1.1.4 | PLA2G10 or PLA2G4F or PLA2G4F or PLA2G4F or LOC100543329 or PLA2G4F or PLA2G12A or PLA2G12B or LOC100542789 or PLA2G4A or PLA2G6 or LOC100551192 | -
R07377 | 3-sn-phosphatidyl-L-serine + choline <-> a 1,2-diacyl-sn-glycero-3-phosphocholine + L-serine | intracellular | 2.7.8.- | PTDSS1 | -
CDP-choline:1,2-diacyl-sn-glycerol cholinephosphotransferase | H(+) + a 1,2-diacyl-sn-glycero-3-phosphocholine + CMP <-> CDP-choline(1-) + 1,2-diacyl-sn-glycerol | intracellular | 2.7.8.2 | CHPT1 or CEPT1 | -
1,2-diacyl-sn-glycerol 3-phosphate phosphohydrolase | 1,2-diacyl-sn-glycerol + phosphate <-> a 1,2-diacylglycerol-3-phosphate + H2O | intracellular | 3.1.3.4, 3.1.3.81 | LPIN1 or PLPP3 or LPIN2 or PLPP2 or DGKZ or DGKK or DGKG or DGKH or DGKE or LOC100551345 | -
ATP:1,2-diacylglycerol 3-phosphotransferase | H(+) + a 1,2-diacylglycerol-3-phosphate + ADP <-> ATP + 1,2-diacyl-sn-glycerol | intracellular | 2.7.1.107 | DGKZ or DGKK or DGKG or DGKH or DGKE or LOC100551345 or LPIN1 or PLPP3 or LPIN2 or PLPP2 | -
CDPethanolamine:1,2-diacylglycerol ethanolaminephosphotransferase | H(+) + CMP + sn-glycero-3-phosphoethanolamine zwitterion <-> CDP-ethanolamine(1-) + 1,2-diacyl-sn-glycerol | intracellular | 2.7.8.1 | LOC100546243 or SELENOI or CEPT1 | -
CTP:1,2-diacyl-sn-glycerol 3-phosphotransferase | H(+) + a 1,2-diacylglycerol-3-phosphate + CDP <-> 1,2-diacyl-sn-glycerol + CTP(3-) | intracellular | 2.7.1.174 | LPIN1 or DGKZ or DGKK or DGKG or DGKH or PLPP3 or DGKE or LPIN2 or LOC100551345 or PLPP2 | -
CTP:choline-phosphate cytidylyltransferase | H(+) + choline phosphate + CTP(3-) <-> H(+) + diphosphate(3-) + CDP-choline(1-) | intracellular | 2.7.7.15 | PCYT1A | -
CTP:ethanolamine-phosphate cytidylyltransferase | H(+) + diphosphate(3-) + CDP-ethanolamine(1-) <-> H(+) + phosphoethanolamine + CTP(3-) | intracellular | 2.7.7.14 | PCYT2 | -
CTP:phosphatidate cytidyltransferase | H(+) + diphosphate(3-) + a CDP-diacylglycerol <-> H(+) + a 1,2-diacylglycerol-3-phosphate + CTP(3-) | intracellular | 2.7.7.41 | CDS2 or CDS1 | -
Phosphatidylcholine phosphatidohydrolase | H(+) + a 1,2-diacylglycerol-3-phosphate + choline <-> a 1,2-diacyl-sn-glycero-3-phosphocholine + H2O | intracellular | 3.1.4.4 | PLD4 or PLD1 | -
Phosphatidylcholine:sterol O-acyltransferase | steryl ester + 1-acylglycerophosphocholine <-> a 1,2-diacyl-sn-glycero-3-phosphocholine + Sterol | intracellular | 2.3.1.43 | LCAT | -
S-Adenosyl-L-methionine:phosphatidyl-N-dimethylethanolamine N-methyltransferase | H(+) + a 1,2-diacyl-sn-glycero-3-phosphocholine + S-adenosyl-L-homocysteine <-> S-adenosyl-L-methionine + phosphatidyl-N,N-dimethylethanolamine | intracellular | 2.1.1.16, 2.1.1.71 | PEMT | -
S-Adenosyl-L-methionine:phosphatidyl-N-methylethanolamine N-methyltransferase | H(+) + S-adenosyl-L-homocysteine + phosphatidyl-N,N-dimethylethanolamine <-> S-adenosyl-L-methionine + phosphatidyl-N-methylethanolamine | intracellular | 2.1.1.16, 2.1.1.71 | PEMT | -
S-Adenosyl-L-methionine:phosphatidylethanolamine N-methyltransferase | H(+) + S-adenosyl-L-homocysteine + phosphatidyl-N-methylethanolamine <-> S-adenosyl-L-methionine + sn-glycero-3-phosphoethanolamine zwitterion | intracellular | 2.1.1.17 | PEMT | -
L-1-phosphatidylethanolamine:L-serine phosphatidyltransferase | ethanolamine + 3-sn-phosphatidyl-L-serine <-> sn-glycero-3-phosphoethanolamine zwitterion + L-serine | intracellular | 2.7.8.29 | PTDSS2 | -
Phosphatidylethanolamine phosphatidohydrolase | H2O + sn-glycero-3-phosphoethanolamine zwitterion <-> a 1,2-diacylglycerol-3-phosphate + ethanolamine | intracellular | 3.1.4.4 | PLD4 or PLD1 | -
ATP:ethanolamine O-phosphotransferase | H(+) + phosphoethanolamine + ADP <-> ethanolamine + ATP | intracellular | 2.7.1.82 | ETNK2 or ETNK1 or CHKA | -
Phosphoethanolamine phosphohydrolase | ethanolamine + phosphate <-> phosphoethanolamine + H2O | intracellular | 3.1.3.75 | PHOSPHO1 | -
Phosphatidylethanolamine 2-acylhydrolase | H2O + sn-glycero-3-phosphoethanolamine zwitterion <-> H(+) + fatty acid anion + 1-acyl-sn-glycero-3-phosphoethanolamine | intracellular | 3.1.1.4 | PLA2G10 or PLA2G4F or PLA2G4F or PLA2G4F or LOC100543329 or PLA2G4F or PLA2G12A or PLA2G12B or LOC100542789 or PLA2G4A or PLA2G6 or LOC100551192 | -
1-Acyl-sn-glycero-3-phosphoethanolamine aldehydohydrolase | H2O + 1-acyl-sn-glycero-3-phosphoethanolamine <-> H(+) + sn-glycero-3-phosphoethanolamine zwitterion + fatty acid anion | intracellular | 3.1.1.5 | LYPLA1 | -
L-2-Lysophosphatidylethanolamine aldehydohydrolase | H2O + 2-acyl-sn-glycero-3-phosphoethanolamine <-> sn-glycero-3-phosphoethanolamine zwitterion + fatty acid anion | intracellular | 3.1.1.5 | LYPLA2 | -
R02744 | H2O + 2-acylglycerophosphocholine <-> H(+) + L-alpha-glycerophosphocholine + fatty acid anion | intracellular | 3.1.1.5 | LYPLA2 | -
1-Acyl-sn-glycero-3-phosphocholine acylhydrolase | H2O + 1-acylglycerophosphocholine <-> L-alpha-glycerophosphocholine + fatty acid anion | intracellular | 3.1.1.4, 3.1.1.5 | PLA2G15 or LYPLA1 | -
Acyl-CoA:1-acyl-sn-glycero-3-phosphoethanolamine O-acyltransferase | CoA + sn-glycero-3-phosphoethanolamine zwitterion <-> acyl-CoA + 1-acyl-sn-glycero-3-phosphoethanolamine | intracellular | 2.3.1.23, 2.3.1.51 | LPCAT3 or MBOAT2 or MBOAT1 | -
acyl-CoA:1-acyl-sn-glycero-3-phosphoinositol O-acyltransferase | CoA + a 1-phosphatidyl-1D-myo-inositol <-> acyl-CoA + 1-acylglycerophosphoinositol | intracellular | 2.3.1.-, 2.3.1.51 | LCLAT1 or AGPAT4 or AGPAT3 | -
R09037 | CoA + a cardiolipin <-> a monolysocardiolipin + acyl-CoA | intracellular | 2.3.1.- | LCLAT1 | -
acyl-CoA:1-acyl-sn-glycero-3-phosphoglycerol O-acyltransferase | CoA + sn-glycerol 3-phosphate(2-) <-> acyl-CoA + 1-acyl-sn-glycero-3-phosphoglycerol | intracellular | 2.3.1.-, 2.3.1.51 | LPGAT1 or LCLAT1 or LPCAT2 or LPCAT1 | -
acyl-CoA:1-acyl-sn-glycero-3-phosphoserine O-acyltransferase | CoA + 3-sn-phosphatidyl-L-serine <-> 1-acyl-sn-glycero-3-phosphoserine + acyl-CoA | intracellular | 2.3.1.-, 2.3.1.51 | LPCAT3 or MBOAT2 or MBOAT1 | -
Phsophatidyl-L-serine carboxy-lyase | H(+) + 3-sn-phosphatidyl-L-serine <-> CO(2) + sn-glycero-3-phosphoethanolamine zwitterion | intracellular | 4.1.1.65 | PTDSS2 | -
sn-Glycerol-3-phosphate:NAD+ 2-oxidoreductase | H(+) + NADH(2-) + glycerone phosphate <-> sn-glycerol 3-phosphate(2-) + NAD(+) | intracellular | 1.1.1.261, 1.1.1.8, 1.1.1.94 | GPD1L or LOC100550137 | -
sn-Glycerol-3-phosphate:(acceptor) 2-oxidoreductase | H(+) + sn-glycerol 3-phosphate(2-) + FAD <-> H(+) + FADH2 + glycerone phosphate | intracellular | 1.1.5.3, 1.1.99.5 | GPD2 | -
CDPglycerol phosphoglycerohydrolase | H2O + CDP-glycerol(2-) <-> 2 H(+) + CMP + sn-glycerol 3-phosphate(2-) | intracellular | 3.6.1.16 | ADPRM | -
CDP-diacylglycerol:sn-glycerol-3-phosphate 3-phosphatidyltransferase | H(+) + CMP + 3-(3-sn-phosphatidyl)-sn-glycerol 1-phosphate <-> a CDP-diacylglycerol + sn-glycerol 3-phosphate(2-) | intracellular | 2.7.8.5 | PGS1 | -
CDP-diacylglycerol:phosphatidylglycerol 3-phosphatidyltransferase | H(+) + CMP + a cardiolipin <-> a CDP-diacylglycerol + sn-glycerol 3-phosphate(2-) | intracellular | 2.7.8.-, 2.7.8.5 | CRLS1 | -
R07390 | alditol + a cardiolipin <-> 2 sn-glycerol 3-phosphate(2-) | intracellular | 2.7.8.- | CRLS1 | -
ATP:choline phosphotransferase | H(+) + choline phosphate + ADP <-> ATP + choline | intracellular | 2.7.1.32 | CHKA or PHOSPHO1 | -
Acetyl-CoA:choline O-acetyltransferase | CoA + acetylcholine <-> acetyl-CoA(4-) + choline | intracellular | 2.3.1.6 | CHAT | -
Phosphocholine phosphohydrolase | H2O + choline phosphate <-> phosphate + choline | intracellular | 2.7.7.15, 3.1.3.75 | PHOSPHO1 or CHKA | -

Genes: LPIN1, PLPP3, LPIN2, PLPP2, DGKZ, DGKK, DGKG, DGKH, DGKE, LOC100551345, LOC100539227, LCLAT1, LOC100548108, AGPAT4, MBOAT2, MBOAT1, AGPAT3, GPAT4, LOC100545045, LOC100545367, GPAM, PTDSS2, PTDSS1, GNPAT, LPCAT3, LPCAT2, LPCAT1, CHPT1, CEPT1, PCYT1A, CHKA, PHOSPHO1, CHAT, PCYT2, ETNK2, ETNK1, PLA2G10, PLA2G4F, LOC100543329, PLA2G12A, PLA2G12B, LOC100542789, PLA2G4A, PLA2G6, LOC100551192, PLD4, PLD1, GPD1L, LOC100550137, GPD2, LCAT, LOC100546243, SELENOI, LYPLA1, LYPLA2, CDS2, CDS1, ADPRM, PLA2G15, PEMT, PGS1, CRLS1, LPGAT1